One subsystem of EMBL GEMs Aquimarina pacifica SW150, a genome-scale metabolic model of Aquimarina pacifica SW150: 6 reactions and 4 genes.
The model file names no subsystems; reactions are grouped by the subsystem or pathway that their identifiers have in BiGG, VMH, KEGG or MetaCyc, so a group may be only a fragment of its pathway.

reaction | equation | compartment | EC | gene rule | PMID
4 Hydroxyphenylpyruvateoxygen oxidoreductase | 3-(4-Hydroxyphenyl)pyruvate + O2 → CO2 + Homogentisate | cytosol | 1.13.11.27 | WP_025742459.1 | -
Homogentisateoxygen 1 2 oxidoreductase  decyclizing | O2 + Homogentisate → H+ + 4 Maleylacetoacetate | cytosol | 1.13.11.5 | - | -
Maleylacetoacetate isomerase | 4 Maleylacetoacetate → 4 Fumarylacetoacetate | cytosol | 5.2.1.2 | - | -
Fumarylacetoacetase | H2O + 4 Fumarylacetoacetate → Acetoacetate + Fumarate + H+ | cytosol | 3.7.1.2 | WP_025739735.1 | -
4 carboxy 2 hydroxymuconate 6 semialdehyde dehydrogenase | H2O + Nicotinamide adenine dinucleotide + 2-Hydroxy-5-carboxymethylmuconate-Semialdehyde → 2 H+ + Nicotinamide adenine dinucleotide - reduced + 5-Carboxymethyl-2-hydroxymuconate | cytosol | 1.2.1.60 | - | -
2-hydroxyhepta-2,4-diene-1,7-dioate isomerase | 2-Hydroxyhepta-2-4-dienedioate ⇌ 2-Oxohept-3-ene-1,7-dioate | cytosol | - | WP_025741564.1 or WP_025742541.1 | -

Subsystem: Tyrosine metabolism